# Polycyclic aromatic hydrocarbon degradation - Acinetobacter baylyi
KEGG pathway aci00624
Organism: Acinetobacter baylyi (Prokaryotes > Bacteria > other Gammaproteobacteria > Acinetobacter)
Projected from a reference pathway through KEGG orthologs, so not all of it need apply to this organism.
Class: Metabolism > Xenobiotics biodegradation and metabolism

Reactions
  3,4-Dihydroxybenzoate => 3-Carboxy-cis,cis-muconate. 3,4-Dihydroxybenzoate + Oxygen <=> 3-Carboxy-cis,cis-muconate (R01631, EC 1.13.11.3). Catalysed by protocatechuate 3,4-dioxygenase, alpha subunit: pcaG (ACIAD1712); protocatechuate 3,4-dioxygenase, beta subunit: pcaH (ACIAD1711).
  Salicylate => Catechol. Salicylate + Oxygen + NADH + H+ <=> Catechol + CO2 + NAD+ + H2O (R00818, EC 1.14.13.1). Catalysed by salicylate hydroxylase: salA (ACIAD1424).
  1-Hydroxy-2-naphthoate <=> Naphthalene-1,2-diol. 1-Hydroxy-2-naphthoate + NADH + H+ + Oxygen <=> Naphthalene-1,2-diol + CO2 + NAD+ + H2O (R05632, EC 1.14.13.1). Catalysed by salicylate hydroxylase: salA.

Compounds on the reference map, across all species
Catechol; 3,4-Dihydroxybenzoate; 3-Hydroxybenzoate; Salicylate; 3-Carboxy-cis,cis-muconate; 3-(2-Hydroxyphenyl)propanoate; Indanone; Phthalate; Dihydrocoumarin; Naphthalene-1,2-diol; 2-Carboxybenzaldehyde; Phenanthrene-3,4-diol; 1-Hydroxy-2-naphthoate; 3,4-Dihydroxyphthalate; 4,5-Dihydroxyphthalate; (+)-cis-3,4-Dihydrophenanthrene-3,4-diol; 4-Carboxy-2-hydroxymuconate semialdehyde; cis-4,5-Dihydroxycyclohexa-1(6),2-diene-1,2-dicarboxylate; (3S,4R)-3,4-Dihydroxycyclohexa-1,5-diene-1,4-dicarboxylate; Terephthalate; 4-Hydroxyphthalate; Fluoren-9-ol; Fluoren-9-one; Benzo[a]pyrene; Fluorene; 3,4-Dihydroxyfluorene; 2-Hydroxy-4-(1-oxo-1,3-dihydro-2H-inden-2-ylidene)-but-2-enoic acid; 2-Formyl-1-indanone; 3-Hydroxy-1-indanone; (+)-(3S,4R)-cis-3,4-Dihydroxy-3,4-dihydrofluorene; 3,4-Dihydroxy-3,4-dihydro-9-fluorenone; 4-Hydroxy-9-fluorenone; 1,2-Dihydroxyfluorene; 2-Hydroxy-4-(2-oxo-1,3-dihydro-2H-inden-1-ylidene)but-2-enoic acid; 1-Formyl-2-indanone; 2-Indanone; 3-Isochromanone; Phenanthrene; 2-Hydroxy-2H-benzo[h]chromene-2-carboxylate; cis-4-(1'-Hydroxynaphth-2'-yl)-2-oxobut-3-enoate; 1-Hydroxy-2-naphthaldehyde; trans-9(S),10(S)-Dihydrodiolphenanthrene; Phenanthrene-9,10-oxide; 9-Hydroxyphenanthrene; Phenanthrene-1,2-oxide; 1-Phenanthrol; 1-Methoxyphenanthrene; Anthracene; Pyrene; 1-Hydroxypyrene; (3Z)-4-(2-Carboxyphenyl)-2-oxobut-3-enoate; Anthracene-cis-1,2-dihydrodiol; 1,2-Anthracenediol; Anthracene-9,10-dihydrodiol; 9,10-Dihydroxyanthracene; Anthraquinone; 1-Methoxy-2-hydroxyanthracene; 3-(2-Carboxyvinyl)naphthalene-2-carboxylic acid; 4-(3-Hydroxy-2-naphthyl)-2-oxobut-3-enoic acid; 6,7-Benzocoumarin; 3-Hydroxy-2-naphthoate; 2,3-Dihydroxynaphthalene; 3-[6-(Carboxymethylene)cyclohexa-2,4-dien-1-ylidene]-2-oxopropanate; 1,2-Dihydrophthalic acid; 1-Hydro-1,1a-dihydroxy-9-fluorenone; 2,3-Dihydroxy-2'-carboxybiphenyl; 2-Hydroxy-6-oxo-6-(2-carboxyphenyl)-hexa-2,4-dienoate; cis-4,5-Dihydroxy-4,5-dihydropyrene; 4,5-Dihydroxypyrene; Pyrene-4,5-dione; Phenanthrene-4,5-dicarboxylate; Phenanthrene-4-carboxylate; Pyrene-4,5-oxide; trans-4,5-Dihydroxy-4,5-dihydropyrene; cis-3,4-Phenanthrenedihydrodiol-4-carboxylate; Pyrene-1,6-dione; Pyrene-1,8-dione; 1-Methoxypyrene; 1,6-Dimethoxypyrene; 1-Hydroxy-6-methoxypyrene; 1-Methoxypyrene-6,7-oxide; 1,6-Dihydroxypyrene; 1,8-Dihydroxypyrene; 1-Hydroxypyrene-6,7-oxide; 1-Hydroxypyrene-7,8-oxide; Pyrene-1,2-oxide; 1-Pyrenylsulfate; Benzo[a]pyrene-cis-4,5-dihydrodiol; cis-4-(7-Hydroxtpyren-8-yl)-2-oxobut-3-enoate; cis-4-(8-Hydroxypyren-7-yl)-2-oxobut-3-enoate; 7,8-Dihydropyrene-8-carboxylate; 7,8-Dihydropyrene-7-carboxylate; Benzo[a]pyrene-cis-7,8-dihydrodiol; Benzo[a]pyrene-cis-9,10-dihydrodiol; 4,5-Chrysenedicarboxylate; 9,10-Dihydroxybenzo[a]pyrene; 4,5-Dihydroxybenzo[a]pyrene; 11,12-Dihydroxybenzo[a]pyrene; 10-Oxabenzo[def]chrysen-9-one; 5-Chrysenecarboxylate; 4-Chrysenecarboxylate; Benzo[a]pyrene-cis-11,12-dihydrodiol; Benzo[a]pyrene-trans-11,12-dihydrodiol; Benzo[a]pyrene-11,12-epoxide; Phthalate 3,4-cis-dihydrodiol; 4-(2-Hydroxyethoxycarbonyl)benzoate; Poly(ethylene terephthalate)

Related pathways
  Benzoate degradation; Naphthalene degradation
